Organism: Liquorilactobacillus sucicola DSM 21376 = JCM 15457. Proteins placed by automatic annotation (unreviewed entries).

Sub-pathway: menaquinol from 1,4-dihydroxy-2-naphthoate
Step 2 of 2: demethylmenaquinone methyltransferase (EC 2.1.1.163). Genes: menG (FD15_GL000523, A0A023CXW3)
  a 2-demethylmenaquinol + S-adenosyl-L-methionine = a menaquinol + S-adenosyl-L-homocysteine + H(+) [RHEA:42640]

Not placed at a step:
Member: o-succinylbenzoate--CoA ligase (EC 6.2.1.26). Genes: menE (FD15_GL000315, A0A0R2DRW8)
  2-succinylbenzoate + ATP + CoA = 2-succinylbenzoyl-CoA + AMP + diphosphate [RHEA:17009]
Member: 2-succinyl-5-enolpyruvyl-6-hydroxy-3-cyclohexene-1-carboxylic-acid synthase (EC 2.2.1.9). Genes: menD (FD15_GL000384, A0A023CWR9)
  isochorismate + 2-oxoglutarate + H(+) = 5-enolpyruvoyl-6-hydroxy-2-succinyl-cyclohex-3-ene-1-carboxylate + CO2 [RHEA:25593]
Member: 2-succinyl-6-hydroxy-2,4-cyclohexadiene-1-carboxylate synthase (EC 4.2.99.20). Genes: menH (FD15_GL000383, A0A023CXJ6)
  5-enolpyruvoyl-6-hydroxy-2-succinyl-cyclohex-3-ene-1-carboxylate = (1R,6R)-6-hydroxy-2-succinyl-cyclohexa-2,4-diene-1-carboxylate + pyruvate [RHEA:25597]
Member: 1,4-dihydroxy-2-naphthoyl-CoA synthase (EC 4.1.3.36). Genes: menB (FD15_GL000314, A0A023CYR6)
  2-succinylbenzoyl-CoA + H(+) = 1,4-dihydroxy-2-naphthoyl-CoA + H2O [RHEA:26562]
Other members. Genes: FD15_GL000382 (A0A023CXQ3), FD15_GL000113 (A0A0R2DSS0)

Pathway: menaquinone biosynthesis (quinol/quinone metabolism) in Liquorilactobacillus sucicola DSM 21376 = JCM 15457.
